Organism: Flavobacterium rakeshii. Proteins placed by automatic annotation (unreviewed entries).

Sub-pathway: D-alanine from L-alanine
Step 1 of 1: alanine racemase (EC 5.1.1.1). Genes: GN157_16965 (A0A6N8HI28)
  L-alanine = D-alanine [RHEA:20249]

Pathway: D-alanine biosynthesis (amino-acid biosynthesis) in Flavobacterium rakeshii.
